Alanine and Aspartate Metabolism in Pseudohongiella spirulinae KCTC 32221
Subsystem of EMBL GEMs Pseudohongiella spirulinae KCTC 32221, a genome-scale metabolic model of Pseudohongiella spirulinae KCTC 32221. It holds 8 reactions and 9 genes.
The model file names no subsystems; reactions are grouped by the subsystem or pathway that their identifiers have in BiGG, VMH, KEGG or MetaCyc, so a group may be only a fragment of its pathway.

- L-Alanine ⇌ D-Alanine in the cytosol. Alanine racemase (EC 5.1.1.1), encoded by WP_058020879.1.
- D-Alanine + FAD + H2O → FADH2 + Ammonium + Pyruvate in the cytosol. D-Amino acid dehydrogenase (EC 1.4.99.1), encoded by WP_058021074.1.
- 2-Oxoglutarate + L-Alanine ⇌ L-Glutamate + Pyruvate in the cytosol. L-alanine transaminase (EC 2.6.1.2), encoded by WP_058021560.1 or WP_082628117.1.
- 2-Oxoglutarate + L-Aspartate ⇌ L-Glutamate + Oxaloacetate in the cytosol. Aspartate transaminase (EC 2.6.1.1), encoded by WP_058020335.1 or WP_058022179.1 or WP_082628117.1.
- L-Asparagine + H2O → L-Aspartate + Ammonium in the cytosol. L-asparaginase (EC 3.5.1.38), encoded by WP_058022906.1.
- L-Aspartate + H2O + O2 → Hydrogen peroxide + Ammonium + Oxaloacetate in the cytosol. L-aspartate oxidase (EC 1.4.3.2), encoded by WP_058021710.1.
- L-Aspartate → Fumarate + Ammonium in the cytosol. L-aspartase (EC 4.3.1.1), encoded by WP_058020486.1.
- L-Asparagine + H2O → L-Aspartate + Ammonium in the periplasm. L-asparaginase (EC 3.5.1.38), encoded by WP_058022906.1.

Genes: WP_058020879.1, WP_058021560.1, WP_082628117.1, WP_058022906.1, WP_058021710.1, WP_058020486.1, WP_058020335.1, WP_058022179.1, WP_058021074.1